Organism: Panicum hallii
Source: MapMan bin assignment (PLAZA 5.0)

Genes assigned to this bin (1):
- Pahal.9G587000

MapMan bin: Protein translocation > nucleus > nucleocytoplasmic transport > nuclear pore complex (NPC) > outer ring > scaffold nucleoporin (NUP96/MOS3)
Identifier: 23.5.1.1.1.4
Parent bin: Protein translocation > nucleus > nucleocytoplasmic transport > nuclear pore complex (NPC) > outer ring
